A KEGG organism pathway
Organism: Exaiptasia diaphana (Aiptasia) (Eukaryotes > Animals > other Eumetazoa > Cnidarians)
Derived from the reference map by orthology, which does not show that the pathway is active here.
Only part of this genome's gene assignments is listed here.

[Interactions and regulation (reference wiring, genes placed by orthology)]
  110254295 [VAMP3] activates 110252233 [STX1A].
  110252864 [VAMP4] activates 110252233 [STX1A].
  110252864 [VAMP4] activates the complex of 110232211 [STX16] + 110235243 [STX6].
  110250928 [YKT6] activates 110254198 [STX8].
  110246566 [BET1] activates the complex of 110244784 [SEC22] + 110254165 [GOSR2] + 110231871 [STX5].
  110244784 [SEC22] activates the complex of 110235902 [SEC20] + 110232242 [USE1] + 110236192 [STX18].

[Genes]
  110252233: syntaxin 1A [K04560]
  110232211: syntaxin 16 [K08489]
  110231871: syntaxin 5 [K08490]
  110235699: syntaxin 17 [K08491]
  110236192: syntaxin 18 [K08492]
  110235702: Golgi SNAP receptor complex member 1 [K08495]
  110254165: Golgi SNAP receptor complex member 2 [K08496]
  110235902: protein transport protein SEC20 [K08497]
  110235243: syntaxin 6 [K08498]
  110254198: syntaxin 8 [K08501]
  110246566: BET1-like protein [K08504]
  110232242: unconventional SNARE in the endoplasmic reticulum protein 1 [K08507]
  110234924: synaptosomal-associated protein 29 [K08509]
  110252864: vesicle-associated membrane protein 4 [K08513]
  110250928: synaptobrevin homolog YKT6 [K08516]
  110244784: vesicle transport protein SEC22 [K08517]
  110254295: vesicle-associated membrane protein 3 [K13505]

This pathway is SNARE interactions in vesicular transport - Exaiptasia diaphana (Aiptasia).
KEGG pathway epa04130
Class: Genetic Information Processing > Folding, sorting and degradation
